# Amino sugar and nucleotide sugar metabolism - Daucus carota (carrot)
KEGG pathway dcr00520
Organism: Daucus carota (carrot) (Eukaryotes > Plants > Eudicots > Parsley family)
Projected from a reference pathway through KEGG orthologs, so not all of it need apply to this organism.
Class: Metabolism > Glycan biosynthesis and metabolism

UDP-GlcNAc biosynthesis, eukaryotes, Fru-6P => UDP-GlcNAc (module M00892, complete in this genome)
1. D-Fructose 6-phosphate => D-Glucosamine 6-phosphate. L-Glutamine + D-Fructose 6-phosphate <=> L-Glutamate + D-Glucosamine 6-phosphate (R00768, EC 2.6.1.16). Catalysed by glutamine---fructose-6-phosphate transaminase (isomerizing): 108200339.
2. D-Glucosamine 6-phosphate => N-Acetyl-D-glucosamine 6-phosphate. Acetyl-CoA + D-Glucosamine 6-phosphate <=> CoA + N-Acetyl-D-glucosamine 6-phosphate (R02058, EC 2.3.1.4). Catalysed by glucosamine-phosphate N-acetyltransferase: 108206801, 108218771.
3. N-Acetyl-D-glucosamine 6-phosphate <=> N-Acetyl-alpha-D-glucosamine 1-phosphate (R08193, EC 5.4.2.3). Catalysed by phosphoacetylglucosamine mutase: 108210108.
4. N-Acetyl-alpha-D-glucosamine 1-phosphate => UDP-N-acetyl-alpha-D-glucosamine. UTP + N-Acetyl-alpha-D-glucosamine 1-phosphate <=> Diphosphate + UDP-N-acetyl-alpha-D-glucosamine (R00416, EC 2.7.7.23). Catalysed by UDP-N-acetylglucosamine/UDP-N-acetylgalactosamine diphosphorylase: 108205157.

UDP-Glc biosynthesis, Glc => UDP-Glc (module M00549, complete in this genome)
1. alpha-D-Glucose => alpha-D-Glucose 6-phosphate. ATP + alpha-D-Glucose <=> ADP + alpha-D-Glucose 6-phosphate (R01786, EC 2.7.1.1). Catalysed by hexokinase: 108195986, 108199548, 108203143, 108209997, 108225510.
2. alpha-D-Glucose 6-phosphate <=> D-Glucose 1-phosphate. D-Glucose 1-phosphate <=> alpha-D-Glucose 6-phosphate (R00959, EC 5.4.2.2). Catalysed by phosphoglucomutase: 108196206, 108199291, 108199928.
3. D-Glucose 1-phosphate <=> UDP-glucose. UTP + D-Glucose 1-phosphate <=> Diphosphate + UDP-glucose (R00289, EC 2.7.7.64, 2.7.7.9). Catalysed by UTP--glucose-1-phosphate uridylyltransferase: 108202942, 108204217, 108219069; UDP-sugar pyrophosphorylase: 108204601.

UDP-Xyl/L-Ara biosynthesis, UDP-Glc => UDP-Xyl => UDP-L-Ala (module M00997, complete in this genome)
1. UDP-glucose => UDP-glucuronate. UDP-glucose + H2O + 2 NAD+ <=> UDP-glucuronate + 2 NADH + 2 H+ (R00286, EC 1.1.1.22). Catalysed by UDPglucose 6-dehydrogenase: 108193580, 108195155, 108199999, 108215188.
2. UDP-glucuronate => UDP-D-xylose. UDP-glucuronate <=> UDP-D-xylose + CO2 (R01384, EC 4.1.1.35). Catalysed by UDP-glucuronate decarboxylase: 108198639, 108198686, 108202003, 108204801, 108206221, 108207527, 108214791, 108218595; UDP-apiose/xylose synthase: 108219376, 108223530.
3. UDP-D-xylose <=> UDP-L-arabinose. UDP-L-arabinose <=> UDP-D-xylose (R01473, EC 5.1.3.5). Catalysed by UDP-arabinose 4-epimerase: 108206127, 108210020, 108212225, 108219464.

GDP-Man biosynthesis, Man => GDP-Man (module M01015, complete in this genome)
1. D-Mannose => D-Mannose 6-phosphate. ATP + D-Mannose <=> ADP + D-Mannose 6-phosphate (R01326, EC 2.7.1.1). Catalysed by hexokinase: 108195986, 108199548, 108203143, 108209997, 108225510.
2. D-Mannose 6-phosphate <=> D-Mannose 1-phosphate (R01818, EC 5.4.2.8). Catalysed by phosphomannomutase: 108208740.
3. D-Mannose 1-phosphate <=> GDP-mannose. GTP + D-Mannose 1-phosphate <=> Diphosphate + GDP-mannose (R00885, EC 2.7.7.13). Catalysed by mannose-1-phosphate guanylyltransferase: 108196767, 108199899, 108210807, 108215521, 108224064.

UDP-L-Ara biosynthesis, L-Ala => UDP-L-Ala (module M00998, complete in this genome)
1. L-Arabinose => beta-L-Arabinose 1-phosphate. ATP + L-Arabinose <=> ADP + beta-L-Arabinose 1-phosphate (R01754, EC 2.7.1.46). Catalysed by L-arabinokinase: 108203430, 108204920.
2. beta-L-Arabinose 1-phosphate <=> UDP-L-arabinose. UTP + beta-L-Arabinose 1-phosphate <=> Diphosphate + UDP-L-arabinose (R03077, EC 2.7.7.64). Catalysed by UDP-sugar pyrophosphorylase: 108204601.

UDP-GlcA biosynthesis, myo-inositol => GlcA => UDP-GlcA (module M00994, complete in this genome)
1. myo-Inositol => D-Glucuronate. myo-Inositol + Oxygen <=> D-Glucuronate + H2O (R01184, EC 1.13.99.1). Catalysed by inositol oxygenase: 108210027, 108213039.
2. D-Glucuronate => D-Glucuronate 1-phosphate. ATP + D-Glucuronate <=> ADP + D-Glucuronate 1-phosphate (R01476, EC 2.7.1.43). Catalysed by glucuronokinase: 108225231.
3. D-Glucuronate 1-phosphate <=> UDP-glucuronate. UTP + D-Glucuronate 1-phosphate <=> Diphosphate + UDP-glucuronate (R01381, EC 2.7.7.64). Catalysed by UDP-sugar pyrophosphorylase: 108204601.

GDP-L-Fuc biosynthesis, L-Fuc => GDP-L-Fuc (module M01001, complete in this genome)
1. L-Fucose => L-Fucose 1-phosphate. ATP + L-Fucose <=> ADP + L-Fucose 1-phosphate (R03161, EC 2.7.1.52). Catalysed by fucokinase / fucose-1-phosphate guanylyltransferase: 108209637.
2. L-Fucose 1-phosphate <=> GDP-L-fucose. GTP + L-Fucose 1-phosphate <=> Diphosphate + GDP-L-fucose (R01951, EC 2.7.7.30). Catalysed by fucokinase / fucose-1-phosphate guanylyltransferase: 108209637.

Further reactions
* N-Acetyl-alpha-D-galactosamine 1-phosphate <=> UDP-N-acetyl-D-galactosamine. UTP + N-Acetyl-alpha-D-galactosamine 1-phosphate <=> Diphosphate + UDP-N-acetyl-D-galactosamine (R10183, EC 2.7.7.83). Catalysed by UDP-N-acetylglucosamine/UDP-N-acetylgalactosamine diphosphorylase: 108205157.
* N-Acetyl-D-glucosamine => N-Acetyl-D-glucosamine 6-phosphate. ATP + N-Acetyl-D-glucosamine <=> ADP + N-Acetyl-D-glucosamine 6-phosphate (R01201, EC 2.7.1.59). Catalysed by N-acetylglucosamine kinase: 108206230, 108206469, 108218947.
* D-Fructose 6-phosphate <=> D-Mannose 6-phosphate. D-Mannose 6-phosphate <=> D-Fructose 6-phosphate (R00772, EC 5.3.1.8). Catalysed by mannose-6-phosphate isomerase: 108196171, 108223562.
* alpha-D-Galactose 1-phosphate <=> UDP-alpha-D-galactose. UDP-glucose + alpha-D-Galactose 1-phosphate <=> D-Glucose 1-phosphate + UDP-alpha-D-galactose (R00955, EC 2.7.7.12). Catalysed by UDPglucose--hexose-1-phosphate uridylyltransferase: 108219472.
* UDP-glucuronate <=> UDP-D-galacturonate (R01385, EC 5.1.3.6). Catalysed by UDP-glucuronate 4-epimerase: 108196659, 108196698, 108200019, 108205295, 108206038, 108210159, 108222926.
* UDP-glucose <=> UDP-alpha-D-galactose (R00291, EC 5.1.3.2). Catalysed by UDP-glucose 4-epimerase: 108207227, 108210220, 108222353, 108227695.
* Chitin => N-Acetyl-D-glucosamine. Chitin + H2O <=> N-Acetyl-D-glucosamine + Chitin (R01206, EC 3.2.1.14). Catalysed by chitinase: 108195688, 108195697, 108196653, 108197496, 108197588, 108198823, 108206003, 108209705, 108211732, 108211972, 108214334, 108215416, 108216488, 108217275, 108217888, 108218248, 108220878, 108225536; basic endochitinase B: 108209223, 108216320, 108217202, 108217951.
* D-Glucosamine => D-Glucosamine 6-phosphate. ATP + D-Glucosamine <=> ADP + D-Glucosamine 6-phosphate (R01961, EC 2.7.1.1). Catalysed by hexokinase: 108195986, 108199548, 108203143, 108209997, 108225510.
* Chitin => Chitobiose. Chitin + H2O <=> Chitobiose + Chitin (R02334, EC 3.2.1.14). Catalysed by chitinase: 108195688, 108195697, 108196653, 108197496, 108197588, 108198823, 108206003, 108209705, 108211732, 108211972, 108214334, 108215416, 108216488, 108217275, 108217888, 108218248, 108220878, 108225536; basic endochitinase B: 108209223, 108216320, 108217202, 108217951.
* Chitobiose => N-Acetyl-D-glucosamine. Chitobiose + H2O <=> 2 N-Acetyl-D-glucosamine (R00022, EC 3.2.1.52). Catalysed by hexosaminidase: 108194480, 108200616, 108217068, 108218918.
* alpha-D-Glucose 6-phosphate <=> beta-D-Fructose 6-phosphate (R02740, EC 5.3.1.9). Catalysed by glucose-6-phosphate isomerase: 108214821, 108227561.
* alpha-D-Glucose 6-phosphate <=> D-Fructose 6-phosphate (R13199, EC 5.3.1.9). Catalysed by glucose-6-phosphate isomerase: 108214821, 108227561.
* D-Glucose 1-phosphate <=> ADP-glucose. ATP + D-Glucose 1-phosphate <=> Diphosphate + ADP-glucose (R00948, EC 2.7.7.27). Catalysed by glucose-1-phosphate adenylyltransferase: 108200223, 108202532, 108210611, 108219060, 108222456, 108224616, 108228012.
* UDP-glucose => UDP-6-sulfoquinovose. UDP-glucose + Sulfite <=> UDP-6-sulfoquinovose + H2O (R05775, EC 3.13.1.1). Catalysed by UDP-sulfoquinovose synthase: 108205104.
* UDP-glucuronate => UDP-apiose. UDP-glucuronate <=> UDP-apiose + CO2 (R01386). Catalysed by UDP-apiose/xylose synthase: 108219376, 108223530.
* UDP-D-xylose => 1,4-beta-D-Xylan. UDP-D-xylose + 1,4-beta-D-Xylan <=> UDP + 1,4-beta-D-Xylan (R03928, EC 2.4.2.24). Catalysed by 1,4-beta-D-xylan synthase: 108223639.
* 1,4-beta-D-Xylan => D-Xylose. D-Xylose + 1,4-beta-D-Xylan <=> 1,4-beta-D-Xylan + H2O (R01433, EC 3.2.1.37). Catalysed by xylan 1,4-beta-xylosidase: 108205137, 108223784, 108227968.
* UDP-L-arabinose <=> UDP-L-arabinofuranose (R09009, EC 5.4.99.30). Catalysed by reversibly glycosylated polypeptide / UDP-arabinopyranose mutase: 108198060, 108202660, 108213231, 108214376, 108214973, 108219501, 108226786.
* Arabinan => L-Arabinose. Arabinan + H2O <=> Arabinan + L-Arabinose (R01762, EC 3.2.1.55). Catalysed by alpha-L-arabinofuranosidase: 108192823, 108218641.
* GDP-mannose <=> GDP-L-galactose (R00889, EC 5.1.3.18). Catalysed by GDP-D-mannose 3', 5'-epimerase: 108193672, 108200025.
* GDP-mannose <=> GDP-L-gulose (R07672, EC 5.1.3.18). Catalysed by GDP-D-mannose 3', 5'-epimerase: 108193672, 108200025.
* alpha-D-Galactose 1-phosphate <=> UDP-alpha-D-galactose. UTP + alpha-D-Galactose 1-phosphate <=> Diphosphate + UDP-alpha-D-galactose (R00502, EC 2.7.7.64). Catalysed by UDP-sugar pyrophosphorylase: 108204601.
* 1-Phospho-alpha-D-galacturonate => D-Galacturonate. ATP + D-Galacturonate <=> ADP + 1-Phospho-alpha-D-galacturonate (R01980, EC 2.7.1.44). Catalysed by galacturonokinase: 108223695.
* UDP-D-galacturonate => Pectin. n UDP-D-galacturonate <=> n UDP + Pectin (R05191, EC 2.4.1.43). Catalysed by alpha-1,4-galacturonosyltransferase: 108196519, 108196746, 108201691, 108202663, 108205018, 108209359, 108209812, 108209896, 108210782, 108218976, 108219107, 108224005.
* D-Fructose => D-Fructose 6-phosphate. ATP + D-Fructose <=> ADP + D-Fructose 6-phosphate (R00760, EC 2.7.1.1, 2.7.1.4). Catalysed by hexokinase: 108195986, 108199548, 108203143, 108209997, 108225510; fructokinase: 108195110, 108195111, 108199984, 108222071, 108228173.
* alpha-D-Xylose 1-phosphate <=> UDP-D-xylose. UTP + alpha-D-Xylose 1-phosphate <=> Diphosphate + UDP-D-xylose (R01471, EC 2.7.7.64). Catalysed by UDP-sugar pyrophosphorylase: 108204601.
* N-Acetyl-D-galactosamine => N-Acetyl-alpha-D-galactosamine 1-phosphate. N-Acetyl-D-galactosamine + ATP <=> N-Acetyl-alpha-D-galactosamine 1-phosphate + ADP (R08967, EC 2.7.1.157). Catalysed by N-acetylgalactosamine kinase: 108196702, 108199458.

Modules complete in this genome
* UDP-Glc biosynthesis, Glc => UDP-Glc (M00549)
* UDP-GlcNAc biosynthesis, eukaryotes, Fru-6P => UDP-GlcNAc (M00892)
* UDP-L-Ara biosynthesis, L-Ala => UDP-L-Ala (M00998)
* UDP-Xyl/L-Ara biosynthesis, UDP-Glc => UDP-Xyl => UDP-L-Ala (M00997)
* UDP-GlcA/GalA biosynthesis, UDP-Glc => UDP-GlcA => UDP-GalA (M00999)
* UDP-GlcA biosynthesis, myo-inositol => GlcA => UDP-GlcA (M00994)
* UDP-GlcNAc biosynthesis, GlcNAc => UDP-GlcNAc (M01003)
* GDP-Man biosynthesis, Man => GDP-Man (M01015)
* GDP-L-Fuc biosynthesis, L-Fuc => GDP-L-Fuc (M01001)
* GDP-Man biosynthesis, Fru-6P => GDP-Man (M01000)
